One subsystem of 2692629.3 (emmamglass/ProbioticsAndWomensHealth), a genome-scale metabolic model of Copranaerobaculum intestinale: 3 reactions and 4 genes.
The model file names no subsystems; reactions are grouped by the subsystem or pathway that their identifiers have in BiGG, VMH, KEGG or MetaCyc, so a group may be only a fragment of its pathway.
The model names genes by KEGG entries, such as ciu:G4D55_13035. These are probably homologs, not this organism's own genes.

1. Cytosol Aminopeptidase, EC 3.4.11.1, 3.4.11.2, 3.4.11.23
   R-S-Cysteinylglycine + H2O ⇌ Glycine + R-S-Alanine  (cytosol)
   Genes: ciu:G4D55_13035 or tav:G4V39_07670 or ful:C4N20_10595

2. L-cysteinylglycine dipeptidase, EC 3.4.11.1, 3.4.11.2, 3.4.11.23
   Cys-Gly + H2O ⇌ Glycine + L-Cysteine  (cytosol)
   Genes: ciu:G4D55_13035 or tav:G4V39_07670 or ful:C4N20_10595

3. Glutathione Reductase (Nadph), EC 1.6.4.2, 1.8.1.7
   Oxidized glutathione + NADPH + H+ ⇌ NADP + 2 GSH  (cytosol)
   Genes: llm:llmg_2331

Genes: ciu:G4D55_13035, tav:G4V39_07670, ful:C4N20_10595, llm:llmg_2331

Subsystem: Glutathione metabolism